MapMan bin: Lipid metabolism > glycerolipid biosynthesis > phosphatidylethanolamine > lyso-phosphatidylethanolamine acyltransferase (LPEAT)
Species: Selaginella moellendorffii
Database: MapMan bin assignment (PLAZA 5.0)
Identifier: 5.2.4.4
Parent bin: Lipid metabolism > glycerolipid biosynthesis > phosphatidylethanolamine

Genes assigned to this bin (5):
SMO270G0098 SMO141G0001 SMO116G0301 SMO119G0241 SMO116G0428
